A KEGG organism pathway
Organism: Thermococcus cleftensis (Prokaryotes > Archaea > Methanobacteriota > Thermococcus)
Derived from the reference map by orthology, which does not show that the pathway is active here.

## Genes
- CL1_0230: ribosomal biogenesis protein [K14561]
- CL1_1401: C/D box methylation guide ribonucleoprotein complex aNOP56 subunit [K14564]
- CL1_0460: putative H/ACA RNA-protein complex component Nop10p [K11130]
- CL1_0260: ribosome biogenesis protein [K14568; EC 2.1.1.260]
- CL1_0881: ribonuclease P protein component 2 [K03537; EC 3.1.26.5]
- CL1_0552: ribonuclease P protein component 3 [K03539; EC 3.1.26.5]
- CL1_0288: putative GTP-binding protein [K06943]
- CL1_0501: putative nonsense-mediated mRNA decay protein, NMD3-family [K07562]
- CL1_1574: translation initiation factor IF-6 [K03264]
- CL1_0670: putative RNA-associated protein [K14574]
- CL1_0125: putative kinase [K18532; EC 2.7.4.3]
- CL1_1914: hypothetical protein containing protein kinase domain [K07178; EC 2.7.11.1]
- CL1_1337: serine/threonine protein kinase, RIO-like protein [K07179; EC 2.7.11.1]

The pathway described above: Ribosome biogenesis in eukaryotes - Thermococcus cleftensis
KEGG pathway thm03008
Class: Genetic Information Processing > Translation

Ribosomes are the cellular factories responsible for making proteins. In eukaryotes, ribosome biogenesis involves the production and correct assembly of four rRNAs and about 80 ribosomal proteins. It requires hundreds of factors not present in the mature particle. In the absence of these proteins, ribosome biogenesis is stalled and cell growth is terminated even under optimal growth conditions. The primary pre-rRNA transcript is assembled into the 90S pre-ribosome, which contains both 40S and 60S assembly factors. Within this complex, the pre-rRNA is cleaved. pre-60S ribosomes are subjected to several sequential processing steps in the nucleoplasm involving numerous assembly intermediates before it is exported to the cytoplasm and matured into the 60S ribosomal subunit. The pre-40S ribosome is matured to the small ribosomal subunit in the cytoplasm by cleavage.
